# Homologous recombination - Pseudomonas ogarae SWRI108
KEGG pathway pza03440
Organism: Pseudomonas ogarae SWRI108 (Prokaryotes > Bacteria > other Gammaproteobacteria > Pseudomonas)
Derived from the reference map by orthology, which does not show that the pathway is active here.
Class: Genetic Information Processing > Replication and repair

Genes
- recJ (HU749_006250): single-stranded-DNA-specific exonuclease RecJ [K07462; EC 3.1.-.-]
- HU749_026735: single-stranded DNA-binding protein [K03111]
- recF (HU749_000905): DNA replication/repair protein RecF [K03629]
- recO (HU749_023950): DNA repair protein RecO [K03584]
- recR (HU749_010360): recombination mediator RecR [K06187]
- recA (HU749_007175): recombinase RecA [K03553]
- polA (HU749_001055): DNA polymerase I [K02335; EC 2.7.7.7]
- ruvA (HU749_023445): Holliday junction branch migration protein RuvA [K03550]
- ruvB (HU749_023440): Holliday junction branch migration DNA helicase RuvB [K03551; EC 5.6.2.4]
- ruvC (HU749_023450): crossover junction endodeoxyribonuclease RuvC [K01159; EC 3.1.21.10]
- recG (HU749_000215): ATP-dependent DNA helicase RecG [K03655; EC 5.6.2.4]
- recB (HU749_004520): exodeoxyribonuclease V subunit beta [K03582; EC 3.1.11.5]
- recC (HU749_004515): exodeoxyribonuclease V subunit gamma [K03583; EC 3.1.11.5]
- recD (HU749_004525): exodeoxyribonuclease V subunit alpha [K03581; EC 3.1.11.5]
- dnaE (HU749_006635): DNA polymerase III subunit alpha [K02337; EC 2.7.7.7]
- dnaN (HU749_000900): DNA polymerase III subunit beta [K02338; EC 2.7.7.7]
- dnaX (HU749_010345): DNA polymerase III subunit gamma/tau [K02343; EC 2.7.7.7]
- holA (HU749_026140): DNA polymerase III subunit delta [K02340; EC 2.7.7.7]
- HU749_021315: DNA polymerase III subunit delta' [K02341; EC 2.7.7.7]
- dnaQ (HU749_017650): DNA polymerase III subunit epsilon [K02342; EC 2.7.7.7]
- HU749_025995: 3'-5' exonuclease [K02342; EC 2.7.7.7]
- HU749_027460: 3'-5' exonuclease [K02342; EC 2.7.7.7]
- HU749_023990: DNA polymerase III subunit chi [K02339; EC 2.7.7.7]
- HU749_003075: primosomal protein N' [K04066; EC 5.6.2.4]
